Phospholipid metabolism in Tunturiibacter empetritectus

Class: Lipid metabolism. Proteins placed by automatic annotation (unreviewed entries).

Member: acyl phosphate:glycerol-3-phosphate acyltransferase (EC 2.3.1.275). Genes: plsY (HDF08_002388, A0A852VGH9)
  an acyl phosphate + sn-glycerol 3-phosphate = a 1-acyl-sn-glycero-3-phosphate + phosphate [RHEA:34075]
Member: phosphate acyltransferase (EC 2.3.1.274). Genes: plsX (HDF08_003771, A0A852VQP2)
  a fatty acyl-[ACP] + phosphate = an acyl phosphate + holo-[ACP] [RHEA:42292]
